# Terpenoid backbone biosynthesis - Marinithermus hydrothermalis
KEGG pathway mhd00900
Organism: Marinithermus hydrothermalis (Prokaryotes > Bacteria > Deinococcota > Marinithermus)
Genes are placed on KEGG's reference pathway by orthology. The organism may not use every step.
Class: Metabolism > Metabolism of terpenoids and polyketides

C5 isoprenoid biosynthesis, non-mevalonate pathway (module M00096, partly present):
1. D-Glyceraldehyde 3-phosphate + Pyruvate <=> 1-Deoxy-D-xylulose 5-phosphate. Pyruvate + D-Glyceraldehyde 3-phosphate <=> 1-Deoxy-D-xylulose 5-phosphate + CO2 (R05636, EC 2.2.1.7). Catalysed by 1-deoxy-D-xylulose-5-phosphate synthase: Marky_2048.
2. 1-Deoxy-D-xylulose 5-phosphate => 2-C-Methyl-D-erythritol 4-phosphate. 2-C-Methyl-D-erythritol 4-phosphate + NADP+ <=> 1-Deoxy-D-xylulose 5-phosphate + NADPH + H+ (R05688, EC 1.1.1.267). Catalysed by 1-deoxy-D-xylulose-5-phosphate reductoisomerase: Marky_1193.
3. 2-C-Methyl-D-erythritol 4-phosphate => 4-(Cytidine 5'-diphospho)-2-C-methyl-D-erythritol. 2-C-Methyl-D-erythritol 4-phosphate + CTP <=> 4-(Cytidine 5'-diphospho)-2-C-methyl-D-erythritol + Diphosphate (R05633, EC 2.7.7.60). Catalysed by 2-C-methyl-D-erythritol 4-phosphate cytidylyltransferase: Marky_0220.
4. 4-(Cytidine 5'-diphospho)-2-C-methyl-D-erythritol => 2-Phospho-4-(cytidine 5'-diphospho)-2-C-methyl-D-erythritol. 4-(Cytidine 5'-diphospho)-2-C-methyl-D-erythritol + ATP <=> 2-Phospho-4-(cytidine 5'-diphospho)-2-C-methyl-D-erythritol + ADP (R05634, EC 2.7.1.148). Catalysed by 4-diphosphocytidyl-2-C-methyl-D-erythritol kinase: Marky_0221.
5. 2-Phospho-4-(cytidine 5'-diphospho)-2-C-methyl-D-erythritol => 2-C-Methyl-D-erythritol 2,4-cyclodiphosphate. 2-Phospho-4-(cytidine 5'-diphospho)-2-C-methyl-D-erythritol <=> 2-C-Methyl-D-erythritol 2,4-cyclodiphosphate + CMP (R05637, EC 4.6.1.12). Catalysed by 2-C-methyl-D-erythritol 2,4-cyclodiphosphate synthase: Marky_1938.
6. 2-C-Methyl-D-erythritol 2,4-cyclodiphosphate => 1-Hydroxy-2-methyl-2-butenyl 4-diphosphate. 2-C-Methyl-D-erythritol 2,4-cyclodiphosphate + 2 Reduced ferredoxin <=> 1-Hydroxy-2-methyl-2-butenyl 4-diphosphate + H2O + 2 Oxidized ferredoxin (R08689, EC 1.17.7.1). Catalysed by (E)-4-hydroxy-3-methylbut-2-enyl-diphosphate synthase: Marky_1797. Alternatively: 1-Hydroxy-2-methyl-2-butenyl 4-diphosphate + H2O + Oxidized flavodoxin <=> 2-C-Methyl-D-erythritol 2,4-cyclodiphosphate + Reduced flavodoxin (R10859, EC 1.17.7.3). Catalysed by (E)-4-hydroxy-3-methylbut-2-enyl-diphosphate synthase: Marky_1797.
7. 1-Hydroxy-2-methyl-2-butenyl 4-diphosphate => Isopentenyl diphosphate. 1-Hydroxy-2-methyl-2-butenyl 4-diphosphate + 2 Reduced ferredoxin + 2 H+ <=> Isopentenyl diphosphate + 2 Oxidized ferredoxin + H2O (R05884, EC 1.17.7.4). Catalysed by 4-hydroxy-3-methylbut-2-en-1-yl diphosphate reductase: Marky_0555.
8. Isopentenyl diphosphate <=> Dimethylallyl diphosphate. Reaction R01123. No gene is listed for this step.

C10-C20 isoprenoid biosynthesis, bacteria (module M00364, partly present):
1. Dimethylallyl diphosphate + Isopentenyl diphosphate => Geranyl diphosphate. Dimethylallyl diphosphate + Isopentenyl diphosphate <=> Diphosphate + Geranyl diphosphate (R01658, EC 2.5.1.1). Catalysed by geranylgeranyl diphosphate synthase, type II: Marky_0055.
2. Geranyl diphosphate + Isopentenyl diphosphate => trans,trans-Farnesyl diphosphate. Geranyl diphosphate + Isopentenyl diphosphate <=> Diphosphate + trans,trans-Farnesyl diphosphate (R02003, EC 2.5.1.10). Catalysed by geranylgeranyl diphosphate synthase, type II: Marky_0055.
3. trans,trans-Farnesyl diphosphate + Isopentenyl diphosphate => Geranylgeranyl diphosphate. trans,trans-Farnesyl diphosphate + Isopentenyl diphosphate <=> Diphosphate + Geranylgeranyl diphosphate (R02061, EC 2.5.1.29). Catalysed by geranylgeranyl diphosphate synthase, type II: Marky_0055.

Further reactions:
* Acetyl-CoA <=> Acetoacetyl-CoA. 2 Acetyl-CoA <=> CoA + Acetoacetyl-CoA (R00238, EC 2.3.1.9). Catalysed by acetyl-CoA C-acetyltransferase: Marky_1055.
* trans-Anhydromevalonate 5-phosphate => Isopentenyl phosphate. trans-Anhydromevalonate 5-phosphate <=> Isopentenyl phosphate + CO2 (R12895, EC 4.1.1.126). Catalysed by flavin prenyltransferase: Marky_0219.
* 1-Hydroxy-2-methyl-2-butenyl 4-diphosphate => Dimethylallyl diphosphate. Dimethylallyl diphosphate + 2 Oxidized ferredoxin + H2O <=> 1-Hydroxy-2-methyl-2-butenyl 4-diphosphate + 2 Reduced ferredoxin + 2 H+ (R08210, EC 1.17.7.4). Catalysed by 4-hydroxy-3-methylbut-2-en-1-yl diphosphate reductase: Marky_0555.
* trans,trans-Farnesyl diphosphate => di-trans,poly-cis-Undecaprenyl diphosphate. trans,trans-Farnesyl diphosphate + 8 Isopentenyl diphosphate <=> di-trans,poly-cis-Undecaprenyl diphosphate + 8 Diphosphate (R06447, EC 2.5.1.31). Catalysed by undecaprenyl diphosphate synthase: Marky_1195.
* trans,trans-Farnesyl diphosphate => all-trans-Octaprenyl diphosphate. trans,trans-Farnesyl diphosphate + 5 Isopentenyl diphosphate <=> all-trans-Octaprenyl diphosphate + 5 Diphosphate (R09248, EC 2.5.1.90). Catalysed by octaprenyl-diphosphate synthase: Marky_0809.
